One subsystem of AGORA2 Bifidobacterium stercoris ERR1204054, a genome-scale metabolic model of Bifidobacterium stercoris ERR1204054, version 2.01: 35 reactions and 18 genes.

- AMP + ATP ⇌ 2 ADP in the cytosol. Adenylate Kinase (EC 2.7.4.3), encoded by ERR1204054.contigs.RAST.CDS.515.
- AMP + triphosphate(5-) ⇌ ADP + Diphosphate in the cytosol. adenylate kinase (Inorganic triphosphate) (EC 2.7.4.3), encoded by ERR1204054.contigs.RAST.CDS.515.
- ATP → 3,5-cyclic AMP(1-) + Diphosphate in the cytosol. Adenylate Cyclase (EC 4.6.1.1), encoded by (ERR1204054.contigs.RAST.CDS.893 or ERR1204054.contigs.RAST.CDS.1154 or ERR1204054.contigs.RAST.CDS.1153) or (ERR1204054.contigs.RAST.CDS.893 or ERR1204054.contigs.RAST.CDS.1154 or ERR1204054.contigs.RAST.CDS.1153).
- ADPribose + H2O → AMP + 2 H+ + alpha-D-Ribose 5-phosphate in the cytosol. ADPribose Diphosphatase (EC 3.6.1.13), encoded by ERR1204054.contigs.RAST.CDS.1261 or ERR1204054.contigs.RAST.CDS.171.
- L-aspartate + GTP + IMP → N6-(1,2-Dicarboxyethyl)-AMP + GDP + 2 H+ + phosphate in the cytosol. Adenylosuccinate Synthase (EC 6.3.4.4), encoded by ERR1204054.contigs.RAST.CDS.913.
- H2O + adenosine 3,5-bismonophosphate(4-) → AMP + phosphate in the cytosol. 3, 5-Bisphosphate Nucleotidase (EC 3.1.3.7, 3.1.3.97), no gene assigned.
- ATP + Cytidine → ADP + CMP + H+ in the cytosol. ATPcytidine 5-Phosphotransferase (EC 2.7.1.213, 2.7.1.48), encoded by ERR1204054.contigs.RAST.CDS.24.
- Cytidine + GTP → CMP + GDP + H+ in the cytosol. cytidine kinase (GTP) (EC 2.7.1.213, 2.7.1.48), encoded by ERR1204054.contigs.RAST.CDS.24.
- Cytidine + ITP(3-) → CMP + H+ + IDP(3-) in the cytosol. ITPcytidine 5-phosphotransferase (EC 2.7.4.14), encoded by ERR1204054.contigs.RAST.CDS.1401.
- ATP + CMP ⇌ ADP + CDP in the cytosol. Cytidylate Kinase (CMP) (EC 2.7.4.14, 2.7.4.25), encoded by ERR1204054.contigs.RAST.CDS.1401.
- ATP + CDP ⇌ ADP + CTP in the cytosol. Nucleoside-Diphosphate Kinase (ATP:CDP) (EC 2.7.4.6), no gene assigned.
- CTP + H2O + H+ → Ammonium + UTP in the cytosol. dCTP deaminase (EC 3.5.4.13), encoded by ERR1204054.contigs.RAST.CDS.71.
- ATP + Ammonium + UTP → ADP + CTP + 2 H+ + phosphate in the cytosol. CTP Synthase (NH3) (EC 6.3.4.2), encoded by ERR1204054.contigs.RAST.CDS.1293.
- CTP + Reduced thioredoxin → dCTP + H2O + Oxidized thioredoxin in the cytosol. ribonucleoside-triphosphate reductase (CTP) (EC 1.17.4.2), encoded by ERR1204054.contigs.RAST.CDS.218.
- dCTP + H2O + H+ → dUTP + Ammonium in the cytosol. dCTP deaminase (EC 3.5.4.13), encoded by ERR1204054.contigs.RAST.CDS.71.
- Cytidine + UTP → CMP + H+ + UDP in the cytosol. UTPcytidine 5-phosphotransferase (EC 2.7.1.48), encoded by ERR1204054.contigs.RAST.CDS.24.
- ATP + UDP ⇌ ADP + UTP in the cytosol. Nucleoside-Diphosphate Kinase (ATP:UDP) (EC 2.7.4.6), no gene assigned.
- Reduced thioredoxin + UTP → dUTP + H2O + Oxidized thioredoxin in the cytosol. ribonucleoside-triphosphate reductase (UTP) (EC 1.17.4.2), encoded by ERR1204054.contigs.RAST.CDS.218.
- ATP + dCMP ⇌ ADP + dCDP in the cytosol. Cytidylate Kinase (dCMP) (EC 2.7.4.13, 2.7.4.14, 2.7.4.25), encoded by ERR1204054.contigs.RAST.CDS.1401.
- ATP + dGMP ⇌ ADP + dGDP in the cytosol. Deoxyguanylate Kinase (dGMP:ATP) (EC 2.7.4.12, 2.7.4.13, 2.7.4.8), encoded by ERR1204054.contigs.RAST.CDS.743.
- Guanosine + H2O → Guanine + D-ribose in the cytosol. Guanosine ribohydrolase (EC 3.2.2.1), encoded by ERR1204054.contigs.RAST.CDS.351 or ERR1204054.contigs.RAST.CDS.1867.
- H2O + IMP + NAD+ → H+ + NADH + Xanthosine 5-phosphate in the cytosol. IMP Dehydrogenase (EC 1.1.1.205), encoded by ERR1204054.contigs.RAST.CDS.631.
- ATP + L-glutamine + H2O + Xanthosine 5-phosphate → AMP + L-glutamate + GMP + 2 H+ + Diphosphate in the cytosol. GMP Synthase (EC 6.3.5.2), no gene assigned.
- ATP + GMP ⇌ ADP + GDP in the cytosol. Guanylate Kinase (GMP:ATP) (EC 2.7.4.8), encoded by ERR1204054.contigs.RAST.CDS.743.
- dATP + GMP ⇌ dADP + GDP in the cytosol. guanylate kinase (GMPdATP) (EC 2.7.4.8), encoded by ERR1204054.contigs.RAST.CDS.743.
- ATP + dAMP(2-) ⇌ ADP + dADP in the cytosol. ATP:AMP Phosphotransferase Ec:2.7.4.11, encoded by ERR1204054.contigs.RAST.CDS.515.
- H2O + Inosine → Hypoxanthine + D-ribose in the cytosol. Inosine hydrolase (EC 3.2.2.8), encoded by ERR1204054.contigs.RAST.CDS.351 or ERR1204054.contigs.RAST.CDS.1867.
- ATP + GDP ⇌ ADP + GTP in the cytosol. Nucleoside-Diphosphate Kinase (ATP:GDP) (EC 2.7.4.6), no gene assigned.
- ATP + Reduced thioredoxin → dATP + H2O + Oxidized thioredoxin in the cytosol. ribonucleoside-triphosphate reductase (ATP) (EC 1.17.4.2), encoded by ERR1204054.contigs.RAST.CDS.218.
- GTP + Reduced thioredoxin → dGTP + H2O + Oxidized thioredoxin in the cytosol. ribonucleoside-triphosphate reductase (GTP) (EC 1.17.4.2), encoded by ERR1204054.contigs.RAST.CDS.218.
- dUMP + 5,10-Methylenetetrahydrofolate → 7,8-Dihydrofolate + dTMP in the cytosol. Thymidylate Synthase (EC 2.1.1.45), encoded by ERR1204054.contigs.RAST.CDS.562.
- ATP + dTMP → ADP + dTDP in the cytosol. DTMP Kinase (EC 2.7.4.12, 2.7.4.13, 2.7.4.9), encoded by ERR1204054.contigs.RAST.CDS.1044.
- ATP + dTDP ⇌ ADP + dTTP in the cytosol. Nucleoside-Diphosphate Kinase (ATP:dTDP) (EC 2.7.4.6), no gene assigned.
- ATP + UMP ⇌ ADP + UDP in the cytosol. UMP Kinase (EC 2.7.4.14, 2.7.4.22, 2.7.4.4), no gene assigned.
- H2O + xanthosine → D-ribose + Xanthine in the cytosol. Xanthosine hydrolase (EC 3.2.2.8), encoded by ERR1204054.contigs.RAST.CDS.1867 or ERR1204054.contigs.RAST.CDS.351.

Subsystem: Nucleotide interconversion